AGORA2 Actinomyces cardiffensis F0333: Methionine and cysteine metabolism
Organism: Actinomyces cardiffensis F0333
16 reactions and 15 genes.

1. Methyltransferase, EC 2.1.1.-
   5 Methyltetrahydropteroyltri L glutamate + S-Adenosyl-L-homocysteine + H+ <-> S-Adenosyl-L-methionine + Tetrahydropteroyltri L glutamate  (cytosol)
   Genes: g.32379.CDS.1099

2. S-adenosylhomocysteine nucleosidase reversible, EC 3.2.2.9
   S-Adenosyl-L-homocysteine + H2O <-> Adenine + S-Ribosyl-L-homocysteine  (cytosol)
   Genes: g.32379.CDS.447 and g.32379.CDS.447

3. S-ribosylhomocysteine cleavage enzyme, EC 4.4.1.21
   S-Ribosyl-L-homocysteine -> 4,5-dihydroxy-2,3-pentanedione + L-homocysteine  (cytosol)
   Genes: g.32379.CDS.688

4. O-Acetyl-L-homoserine acetate-lyase, EC 2.5.1.49
   O-Acetyl-L-homoserine + Reduced thioredoxin + thiosulfate(2-) <-> Acetate + H+ + L-homocysteine + Sulfite + Oxidized thioredoxin  (cytosol)
   Genes: 888050.3.peg.1159

5. cysteine synthase (Thiosulfate), EC 2.5.1.47
   O-Acetyl-L-serine + Reduced thioredoxin + thiosulfate(2-) <-> Acetate + L-cysteine + H+ + Sulfite + Oxidized thioredoxin  (cytosol)
   Genes: 888050.3.peg.1559

6. L-methionine-S-oxide reductase, reversible, EC 1.8.4.13, 1.8.4.14
   L-Methionine Sulfoxide + Reduced thioredoxin <-> H2O + L-methionine + Oxidized thioredoxin  (cytosol)
   Genes: g.32379.CDS.579

7. Methionine Adenosyltransferase, EC 2.5.1.6
   ATP + H2O + L-methionine -> S-Adenosyl-L-methionine + phosphate + Diphosphate  (cytosol)
   Genes: g.32379.CDS.1440

8. Cystathionine Beta-Synthase, EC 4.2.1.22
   L-homocysteine + L-serine -> L-cystathionine + H2O  (cytosol)
   Genes: 888050.3.1559_5.peg

9. 5 methyltetrahydropteroyltriglutamate homocysteine S methyltransferase, EC 2.1.1.14
   5 Methyltetrahydropteroyltri L glutamate + L-homocysteine -> L-methionine + Tetrahydropteroyltri L glutamate  (cytosol)
   Genes: 888050.3.1549_18.peg

10. homoserine O-trans-acetylase, EC 2.3.1.31
   Acetyl-CoA + L-homoserine <-> O-Acetyl-L-homoserine + CoA  (cytosol)
   Genes: 888050.3.1158.peg

11. O-acetylhomoserine (thiol)-lyase, EC 2.5.1.49
   O-Acetyl-L-homoserine + Hydrogen sulfide -> Acetate + H+ + L-homocysteine  (cytosol)
   Genes: 888050.3.1159.peg

12. 3-Mercaptolactate:NAD+ Oxidoreductase, EC 1.1.1.27
   3-Mercaptolactate + NAD+ <-> H+ + 3-mercaptopyruvate + NADH  (cytosol)
   Genes: g.32379.CDS.56

13. Serine acetyltransferase (EC 2.3.1.30)
   Acetyl-CoA + L-serine -> O-Acetyl-L-serine + CoA  (cytosol)
   Genes: 888050.3.1560_1.peg

14. cysteine synthase, EC 2.5.1.47
   O-Acetyl-L-serine + Hydrogen sulfide -> Acetate + L-cysteine + H+  (cytosol)
   Genes: 888050.3.1559_5.peg

15. O-succinylhomoserine lyase (H2S), irreversible, EC 4.2.99.9
   Hydrogen sulfide + O-Succinyl-L-homoserine -> H+ + L-homocysteine + Succinate  (cytosol)
   Genes: g.32379.CDS.1243

16. L-Serine Ammonia-Lyase Ec:4.3.1.17
   L-serine -> Ammonium + Pyruvate  (cytosol)
   Genes: g.32379.CDS.328

Genes: g.32379.CDS.1099, g.32379.CDS.447, 888050.3.1159.peg, 888050.3.peg.1159, 888050.3.1559_5.peg, 888050.3.peg.1559, 888050.3.1158.peg, g.32379.CDS.56, g.32379.CDS.1440, g.32379.CDS.579, 888050.3.1549_18.peg, g.32379.CDS.688, 888050.3.1560_1.peg, g.32379.CDS.1243, g.32379.CDS.328